Pyridoxal 5'-phosphate biosynthesis in Hoylesella enoeca

Class: Cofactor biosynthesis. Proteins placed by automatic annotation (unreviewed entries).

Member: pyridoxal 5'-phosphate synthase (glutamine hydrolyzing) (EC 4.3.3.6). Genes: pdxS (AS203_08775, A0A0S2KMA8)
  aldehydo-D-ribose 5-phosphate + D-glyceraldehyde 3-phosphate + L-glutamine = pyridoxal 5'-phosphate + L-glutamate + phosphate + 3 H2O + H(+) [RHEA:31507]
Member: pyridoxal 5'-phosphate synthase (glutamine hydrolyzing) (EC 4.3.3.6); glutaminase (EC 3.5.1.2). Genes: pdxT (AS203_08780, A0A0S2KLJ3)
  aldehydo-D-ribose 5-phosphate + D-glyceraldehyde 3-phosphate + L-glutamine = pyridoxal 5'-phosphate + L-glutamate + phosphate + 3 H2O + H(+) [RHEA:31507]
  L-glutamine + H2O = L-glutamate + NH4(+) [RHEA:15889]
